# NGA4 targets

Organism: Arabidopsis thaliana
Source: PlantRegMap
Method: promoter motif matches that lie in conserved elements or pass the FunTFBS conservation filter

Targets with a functional binding site (FunTFBS) (21):
VRN1, AT2G22155, APD4, AT5G47890, ERF1-1, SETH6, AT1G29010, AT5G07310, OCP3, AT3G27590, NHX6, AT5G66820, AT3G59980, TOM20-2, LCR36, AT1G27850, AT1G63550, AT5G63065, CID5, ATPK7, AT5G42190

Targets with a motif in a conserved element (105):
AGG3, AKR4C11, AP3, APK2B, ASP5, AT1G03270, AT1G04900, AT1G11300, AT1G12650, AT1G13030, AT1G13040, AT1G22950, AT1G25422, AT1G29780, AT1G31870, AT1G32810, AT1G43000, AT1G52530, AT1G55820, AT1G64590, AT1G71210, AT1G71780, AT2G03630, AT2G20390, AT2G22088,
AT2G32710, AT2G37690, AT2G39805, AT2G42240, AT2G43745, AT2G44060, AT3G01516, AT3G01570, AT3G08920, AT3G14880, AT3G14910, AT3G19500, AT3G20640, AT3G22100, AT3G24518, AT3G52610, AT3G53190, AT3G57350, AT4G00585, AT4G04790, AT4G04980, AT4G16695, AT4G17453, AT4G25315, AT4G33370,
AT4G33380, AT4G34332, AT4G36195, AT4G36197, AT4G36680, AT5G04760, AT5G09975, AT5G17560, AT5G20736, AT5G20810, AT5G24340, AT5G38700, AT5G48480, AT5G56070, AT5G58005, AT5G62580, ATMG00010, ATXR6, BTI2, cdc2cAt, CLE5, CLL2, CRR22, DREB26, DRL1,
EBS, EMB3120, FUM2, GAF1, HAT2, hemf2, IDL4, IPT3, KCS21, LAF1, MAA3, MYB117, MYB19, MYB26, nad4, NAS4, NPQ1, PDH-E1 BETA, PIL2, PIP5K2, PLP4, PUP18, RGTA1, RTFL6, RTH,
SAG29, SCL21, SIC, SK20, UGT73C7

Transcription factor gene: AT4G01500
Family: B3
Product: AP2/B3-like transcriptional factor family protein
